# Lysine degradation - Pteropus alecto (black flying fox)
KEGG pathway pale00310
Organism: Pteropus alecto (black flying fox) (Eukaryotes > Animals > Mammals > Chiroptera)
Derived from the reference map by orthology, which does not show that the pathway is active here.
Class: Metabolism > Amino acid metabolism

Lysine degradation, lysine => saccharopine => acetoacetyl-CoA (module M00032, complete in this genome):
1. L-Lysine => N6-(L-1,3-Dicarboxypropyl)-L-lysine. N6-(L-1,3-Dicarboxypropyl)-L-lysine + NADP+ + H2O <=> L-Lysine + 2-Oxoglutarate + NADPH + H+ (R00716, EC 1.5.1.8). Catalysed by alpha-aminoadipic semialdehyde synthase: AASS (102881018).
2. N6-(L-1,3-Dicarboxypropyl)-L-lysine <=> L-2-Aminoadipate 6-semialdehyde. N6-(L-1,3-Dicarboxypropyl)-L-lysine + NAD+ + H2O <=> L-Glutamate + L-2-Aminoadipate 6-semialdehyde + NADH + H+ (R02313, EC 1.5.1.9). Catalysed by alpha-aminoadipic semialdehyde synthase: AASS.
3. L-2-Aminoadipate 6-semialdehyde => L-2-Aminoadipate. L-2-Aminoadipate 6-semialdehyde + NAD+ + H2O <=> L-2-Aminoadipate + NADH + H+ (R03102, EC 1.2.1.31). Catalysed by aldehyde dehydrogenase family 7 member A1: ALDH7A1 (102880590). Alternatively: L-2-Aminoadipate 6-semialdehyde + NADP+ + H2O <=> L-2-Aminoadipate + NADPH + H+ (R03103, EC 1.2.1.31). Catalysed by aldehyde dehydrogenase family 7 member A1: ALDH7A1.
4. L-2-Aminoadipate <=> 2-Oxoadipate. L-2-Aminoadipate + 2-Oxoglutarate <=> 2-Oxoadipate + L-Glutamate (R01939, EC 2.6.1.39). Catalysed by kynurenine/2-aminoadipate aminotransferase: AADAT (102886879).
5. 2-Oxoadipate + Enzyme N6-(lipoyl)lysine => [Dihydrolipoyllysine-residue succinyltransferase] S-glutaryldihydrolipoyllysine. 2-Oxoadipate + Enzyme N6-(lipoyl)lysine <=> [Dihydrolipoyllysine-residue succinyltransferase] S-glutaryldihydrolipoyllysine + CO2 (R01940, EC 1.2.4.-). Catalysed by 2-oxoadipate dehydrogenase E1 component: DHTKD1 (102895062). Alternatively: 2-Oxoadipate + Thiamin diphosphate <=> 4-Carboxy-1-hydroxybutyryl-ThPP + CO2 (R13166, EC 1.2.4.-). Catalysed by 2-oxoadipate dehydrogenase E1 component: DHTKD1. Then: 4-Carboxy-1-hydroxybutyryl-ThPP + Enzyme N6-(lipoyl)lysine <=> [Dihydrolipoyllysine-residue succinyltransferase] S-glutaryldihydrolipoyllysine + Thiamin diphosphate (R13167, EC 1.2.4.-). Catalysed by 2-oxoadipate dehydrogenase E1 component: DHTKD1.
6. [Dihydrolipoyllysine-residue succinyltransferase] S-glutaryldihydrolipoyllysine => Glutaryl-CoA. Glutaryl-CoA + Enzyme N6-(dihydrolipoyl)lysine <=> CoA + [Dihydrolipoyllysine-residue succinyltransferase] S-glutaryldihydrolipoyllysine (R02571, EC 2.3.1.61). Catalysed by 2-oxoglutarate dehydrogenase E2 component (dihydrolipoamide succinyltransferase): DLST (102889294).
Alternative to steps 5-6: 2-Oxoadipate => Glutaryl-CoA. 2-Oxoadipate + CoA + NAD+ <=> Glutaryl-CoA + CO2 + NADH + H+ (R01933, EC 1.2.1.-). Catalysed by dihydrolipoyl dehydrogenase: DLD (102881871); 2-oxoglutarate dehydrogenase E2 component (dihydrolipoamide succinyltransferase): DLST; 2-oxoadipate dehydrogenase E1 component: DHTKD1.
7. New starting compound: Enzyme N6-(dihydrolipoyl)lysine => Enzyme N6-(lipoyl)lysine. Enzyme N6-(dihydrolipoyl)lysine + NAD+ <=> Enzyme N6-(lipoyl)lysine + NADH + H+ (R07618, EC 1.8.1.4). Catalysed by dihydrolipoyl dehydrogenase: DLD.
8. From the product of step 6: Glutaryl-CoA => Crotonoyl-CoA. Glutaryl-CoA + Electron-transferring flavoprotein <=> Crotonoyl-CoA + Reduced electron-transferring flavoprotein + CO2 (R02488, EC 1.3.8.6). Catalysed by glutaryl-CoA dehydrogenase: GCDH (102881309).
9. Crotonoyl-CoA => (S)-3-Hydroxybutanoyl-CoA. (S)-3-Hydroxybutanoyl-CoA <=> Crotonoyl-CoA + H2O (R03026, EC 4.2.1.17). Catalysed by enoyl-CoA hydratase: ECHS1 (102884409); enoyl-CoA hydratase / 3-hydroxyacyl-CoA dehydrogenase / 3,2-trans-enoyl-CoA isomerase: EHHADH (102880064); enoyl-CoA hydratase / long-chain 3-hydroxyacyl-CoA dehydrogenase: HADHA (102889313).
10. (S)-3-Hydroxybutanoyl-CoA <=> Acetoacetyl-CoA. (S)-3-Hydroxybutanoyl-CoA + NAD+ <=> Acetoacetyl-CoA + NADH + H+ (R01975, EC 1.1.1.35). Catalysed by 3-hydroxyacyl-CoA dehydrogenase: HADH (102886680); enoyl-CoA hydratase / 3-hydroxyacyl-CoA dehydrogenase / 3,2-trans-enoyl-CoA isomerase: EHHADH.

Further reactions:
Acetoacetyl-CoA => Acetyl-CoA. 2 Acetyl-CoA <=> CoA + Acetoacetyl-CoA (R00238, EC 2.3.1.9). Catalysed by acetyl-CoA C-acetyltransferase: ACAT2 (102878240), ACAT1 (102898094).
L-Pipecolate => (S)-2,3,4,5-Tetrahydropyridine-2-carboxylate. L-Pipecolate + Oxygen <=> (S)-2,3,4,5-Tetrahydropyridine-2-carboxylate + Hydrogen peroxide (R02204, EC 1.5.3.7). Catalysed by sarcosine oxidase / L-pipecolate oxidase: PIPOX (102880215).
Protein lysine => Procollagen 5-hydroxy-L-lysine. Protein lysine + 2-Oxoglutarate + Oxygen <=> Procollagen 5-hydroxy-L-lysine + Succinate + CO2 (R03376, EC 1.14.11.4). Catalysed by procollagen-lysine,2-oxoglutarate 5-dioxygenase 1: PLOD1 (102881554); procollagen-lysine,2-oxoglutarate 5-dioxygenase 2: PLOD2 (102893099); lysyl hydroxylase/galactosyltransferase/glucosyltransferase: PLOD3 (102879015).
Procollagen 5-hydroxy-L-lysine => 5-(D-Galactosyloxy)-L-lysine-procollagen. UDP-alpha-D-galactose + Procollagen 5-hydroxy-L-lysine <=> UDP + 5-(D-Galactosyloxy)-L-lysine-procollagen (R03380, EC 2.4.1.50). Catalysed by collagen beta-1,O-galactosyltransferase: COLGALT2 (102890053), COLGALT1 (102897385); lysyl hydroxylase/galactosyltransferase/glucosyltransferase: PLOD3.
L-Hydroxylysine => 5-Phosphooxy-L-lysine. GTP + L-Hydroxylysine <=> GDP + 5-Phosphooxy-L-lysine (R03378, EC 2.7.1.81). Catalysed by hydroxylysine kinase: HYKK (102877942).
5-Phosphooxy-L-lysine => L-2-Aminoadipate 6-semialdehyde. 5-Phosphooxy-L-lysine + H2O <=> L-2-Aminoadipate 6-semialdehyde + Ammonia + Orthophosphate (R10270, EC 4.2.3.134). Catalysed by 5-phosphonooxy-L-lysine phospho-lyase: PHYKPL (102886040).
Protein lysine => Protein N6-methyl-L-lysine. Protein lysine + S-Adenosyl-L-methionine <=> Protein N6-methyl-L-lysine + S-Adenosyl-L-homocysteine (R03875, EC 2.1.1.354, 2.1.1.355, 2.1.1.356, 2.1.1.357, 2.1.1.359, 2.1.1.360, 2.1.1.361, 2.1.1.364, 2.1.1.367, 2.1.1.370, 2.1.1.371, 2.1.1.60). Catalysed by [histone H3]-lysine9 N-methyltransferase (ecotropic virus integration site 1 protein): MECOM (102878481); [histone H3]-lysine4 N-trimethyltransferase ASH1L: ASH1L (102888124); [histone H3]-lysine4 N-trimethyltransferase MLL2: KMT2D (102888593); [histone H3]-lysine4 N-trimethyltransferase MLL3: KMT2C (102897550); [histone H3]-lysine4 N-trimethyltransferase MLL5: KMT2E (102888384); [histone H3]-lysine9 N-trimethyltransferase SUV39H: SUV39H1 (102894853), SUV39H2 (102898400); [histone H3]-lysine9 N-trimethyltransferase EHMT: EHMT2 (102879374), EHMT1 (102893102); [histone H3]-lysine4 N-trimethyltransferase SETD1: SETD1B (102879153), SETD1A (102884674); [histone H3]-lysine36 N-trimethyltransferase: SETD2 (102884085); [histone H3]-lysine36 N-dimethyltransferase NSD2: NSD2 (102877851); [histone H3]-lysine4 N-dimethyltransferase / [histone H3]-lysine27 N-dimethyltransferase: NSD3 (102879344); [histone H3]-lysine4/36 N-trimethyltransferase SMYD: SMYD1 (102880671), SMYD2 (102883630), SMYD3 (102887843); [histone H3]-lysine79 N-trimethyltransferase: DOT1L (102893368); [histone H4]-lysine20 N-methyltransferase SETD8: KMT5A (102897510); [histone H3]-lysine27 N-trimethyltransferase EZH2: EZH2 (102886689); [histone H3]-lysine4 N-methyltransferase: SETD7 (102890289); [histone H3]-lysine9 N-trimethyltransferase PRDM2: PRDM2 (102879589); [histone H3]-lysine36 N-dimethyltransferase SETMAR: 102895479; [histone H3]-lysine4 N-trimethyltransferase MLL4: KMT2B (102881431); [histone H3]-lysine36 N-dimethyltransferase NSD1: NSD1 (102879695); [histone H3]-lysine27 N-trimethyltransferase EZH1: EZH1 (102879627); calmodulin-lysine N-methyltransferase: CAMKMT (102895137); [histone H4]-lysine20 N-methyltransferase PRDM6: PRDM6 (102889990); [histone H3]-lysine4 N-trimethyltransferase PRDM7/9: PRDM7 (102878419), PRDM9 (102889824); [histone H3]-lysine9 N-methyltransferase: PRDM16 (102890420).
Protein N6-methyl-L-lysine => Protein N6,N6-dimethyl-L-lysine. S-Adenosyl-L-methionine + Protein N6-methyl-L-lysine <=> S-Adenosyl-L-homocysteine + Protein N6,N6-dimethyl-L-lysine (R04866, EC 2.1.1.354, 2.1.1.355, 2.1.1.356, 2.1.1.357, 2.1.1.359, 2.1.1.360, 2.1.1.362, 2.1.1.370, 2.1.1.371, 2.1.1.60). Catalysed by [histone H3]-lysine4 N-trimethyltransferase ASH1L: ASH1L; [histone H3]-lysine4 N-trimethyltransferase MLL2: KMT2D; [histone H3]-lysine4 N-trimethyltransferase MLL3: KMT2C; [histone H3]-lysine4 N-trimethyltransferase MLL5: KMT2E; [histone H3]-lysine9 N-trimethyltransferase SUV39H: SUV39H1, SUV39H2; [histone H3]-lysine9 N-trimethyltransferase EHMT: EHMT2, EHMT1; [histone H3]-lysine4 N-trimethyltransferase SETD1: SETD1B, SETD1A; [histone H3]-lysine36 N-trimethyltransferase: SETD2; [histone H3]-lysine36 N-dimethyltransferase NSD2: NSD2; [histone H3]-lysine4 N-dimethyltransferase / [histone H3]-lysine27 N-dimethyltransferase: NSD3; [histone H3]-lysine4/36 N-trimethyltransferase SMYD: SMYD1, SMYD2, SMYD3; [histone H3]-lysine79 N-trimethyltransferase: DOT1L; [histone H4]-N-methyl-L-lysine20 N-methyltransferase: KMT5B (102887326), KMT5C (102887846); [histone H3]-lysine27 N-trimethyltransferase EZH2: EZH2; [histone H3]-lysine9 N-trimethyltransferase PRDM2: PRDM2; [histone H3]-lysine36 N-dimethyltransferase SETMAR: 102895479; [histone H3]-lysine4 N-trimethyltransferase MLL4: KMT2B; [histone H3]-lysine36 N-dimethyltransferase NSD1: NSD1; [histone H3]-lysine27 N-trimethyltransferase EZH1: EZH1; calmodulin-lysine N-methyltransferase: CAMKMT; [histone H3]-lysine4 N-trimethyltransferase PRDM7/9: PRDM7, PRDM9.
Protein N6,N6-dimethyl-L-lysine => Protein N6,N6,N6-trimethyl-L-lysine. S-Adenosyl-L-methionine + Protein N6,N6-dimethyl-L-lysine <=> S-Adenosyl-L-homocysteine + Protein N6,N6,N6-trimethyl-L-lysine (R04867, EC 2.1.1.354, 2.1.1.355, 2.1.1.356, 2.1.1.359, 2.1.1.360, 2.1.1.60). Catalysed by [histone H3]-lysine4 N-trimethyltransferase ASH1L: ASH1L; [histone H3]-lysine4 N-trimethyltransferase MLL2: KMT2D; [histone H3]-lysine4 N-trimethyltransferase MLL3: KMT2C; [histone H3]-lysine4 N-trimethyltransferase MLL5: KMT2E; [histone H3]-lysine9 N-trimethyltransferase SUV39H: SUV39H1, SUV39H2; [histone H3]-lysine9 N-trimethyltransferase EHMT: EHMT2, EHMT1; [histone H3]-lysine4 N-trimethyltransferase SETD1: SETD1B, SETD1A; [histone H3]-lysine36 N-trimethyltransferase: SETD2; [histone H3]-lysine36 N-dimethyltransferase NSD2: NSD2; [histone H3]-lysine4 N-dimethyltransferase / [histone H3]-lysine27 N-dimethyltransferase: NSD3; [histone H3]-lysine4/36 N-trimethyltransferase SMYD: SMYD1, SMYD2, SMYD3; [histone H3]-lysine79 N-trimethyltransferase: DOT1L; [histone H3]-lysine27 N-trimethyltransferase EZH2: EZH2; [histone H3]-lysine9 N-trimethyltransferase PRDM2: PRDM2; [histone H3]-lysine4 N-trimethyltransferase MLL4: KMT2B; [histone H3]-lysine36 N-dimethyltransferase NSD1: NSD1; [histone H3]-lysine27 N-trimethyltransferase EZH1: EZH1; calmodulin-lysine N-methyltransferase: CAMKMT; [histone H3]-lysine4 N-trimethyltransferase PRDM7/9: PRDM7, PRDM9.
N6,N6,N6-Trimethyl-L-lysine => (3S)-3-Hydroxy-N6,N6,N6-trimethyl-L-lysine. N6,N6,N6-Trimethyl-L-lysine + 2-Oxoglutarate + Oxygen <=> (3S)-3-Hydroxy-N6,N6,N6-trimethyl-L-lysine + Succinate + CO2 (R03451, EC 1.14.11.8). Catalysed by trimethyllysine dioxygenase: TMLHE (102877948).
4-Trimethylammoniobutanal => 4-Trimethylammoniobutanoate. 4-Trimethylammoniobutanal + NAD+ + H2O <=> 4-Trimethylammoniobutanoate + NADH + H+ (R03283, EC 1.2.1.3, 1.2.1.47). Catalysed by aldehyde dehydrogenase (NAD+): ALDH2 (102881703), ALDH16A1 (102881757), ALDH1B1 (102884824), ALDH3A2 (102896089); aldehyde dehydrogenase family 9 member A1: ALDH9A1 (102890956); aldehyde dehydrogenase family 7 member A1: ALDH7A1.
4-Trimethylammoniobutanoate => Carnitine. 4-Trimethylammoniobutanoate + 2-Oxoglutarate + Oxygen <=> Carnitine + Succinate + CO2 (R02397, EC 1.14.11.1). Catalysed by gamma-butyrobetaine dioxygenase: BBOX1 (102894724).

Modules complete in this genome:
Lysine degradation, lysine => saccharopine => acetoacetyl-CoA (M00032)
